Organism: Ceratophyllum demersum
Source: MapMan bin assignment (PLAZA 5.0)

Genes assigned to this bin (1):
- CDE04G0061

MapMan bin: Protein homeostasis > proteolysis > serine-type peptidase activities > chloroplast Clp-type protease complex > adaptor component ClpF
Identifier: 19.4.2.9.7
Parent bin: Protein homeostasis > proteolysis > serine-type peptidase activities > chloroplast Clp-type protease complex
